Organism: Homo sapiens
Evidence: text mining, prediction, high-throughput screens or automatic expansion of pathway diagrams; not curated as such by hand

Text-mined or predicted regulation:
PITX2 (Pituitary homeobox 2) induces transcription of [this gene product] [ExTRI; PMID 23593449]
Transcription factors without a cited paper, each regulates transcription of [this gene product]: CTCF, ESR1, STAT1 [PAZAR, DoRothEA confidence D]; SREBF1 [ENCODE-proximal, ReMap, DoRothEA confidence D]; TFAP2A [RegNetwork, TRED, DoRothEA confidence D]

Target: MICA
Identifier: Q29983
Protein name: MHC class I polypeptide-related sequence A